EMBL GEMs Pseudothermotoga hypogea DSM 11164 NBRC 106472: Inorganic Ion Transport and Metabolism
Organism: Pseudothermotoga hypogea DSM 11164 NBRC 106472
13 reactions and 4 genes.
The model file names no subsystems; reactions are grouped by the subsystem or pathway that their identifiers have in BiGG, VMH, KEGG or MetaCyc, so a group may be only a fragment of its pathway.

1. Cadmium (+2) transport in via permease (no H+) (CD2tpp)
   Cadmium [periplasm] → Cadmium [cytosol]
   Genes: WP_031502687.1

2. Chloride transport out via proton antiport (2:1) (periplasm) (CLt3_2pp)
   H+ [cytosol] + 2 Chloride [periplasm] → 2 Chloride [cytosol] + H+ [periplasm]
   Genes: WP_031504391.1

3. Copper transport in via permease (no H+) (CU2tpp)
   Cu2+ [periplasm] → Cu2+ [cytosol]
   Genes: WP_031502687.1

4. Ferroxidase (FEROpp), EC 1.16.3.1
   4 Fe2+ + 4 H+ + O2 → 4 Fe3+ + 2 H2O  (periplasm)

5. Magnesium (Mg+2) ABC transporter (ubtake, periplasm) (MG2uabcpp), EC 3.6.3.2
   ATP [cytosol] + H2O [cytosol] + Magnesium [periplasm] → ADP [cytosol] + H+ [cytosol] + Magnesium [cytosol] + Phosphate [cytosol]
   Genes: WP_031504839.1

6. Manganese transport in via permease (no H+) (MN2tpp)
   Mn2+ [periplasm] → Mn2+ [cytosol]
   Genes: WP_031502687.1

7. Ammonia reversible transport (periplasm) (NH4tpp)
   Ammonium [periplasm] ⇌ Ammonium [cytosol]
   Genes: none (spontaneous)

8. O2 transport via diffusion (periplasm) (O2tpp)
   O2 [periplasm] ⇌ O2 [cytosol]
   Genes: none (spontaneous)

9. Phosphate reversible transport via symport (periplasm) (PIt2rpp)
   H+ [periplasm] + Phosphate [periplasm] ⇌ H+ [cytosol] + Phosphate [cytosol]

10. Cobalt (Co+2) ABC transporter (periplasm) (COBALT2abcpp)
   ATP [cytosol] + Co2+ [cytosol] + H2O [cytosol] → ADP [cytosol] + H+ [cytosol] + Phosphate [cytosol] + Co2+ [periplasm]

11. Cobalt transport in via permease (no H+) (COBALT2tpp)
   Co2+ [periplasm] → Co2+ [cytosol]
   Genes: WP_031502687.1

12. Zinc (Zn+2) ABC transporter, efflux (periplasm) (ZN2abcpp), EC 3.6.3.5
   ATP [cytosol] + H2O [cytosol] + Zinc [cytosol] → ADP [cytosol] + H+ [cytosol] + Phosphate [cytosol] + Zinc [periplasm]
   Genes: WP_051368791.1

13. Zinc transport in via permease (no H+) (ZN2tpp)
   Zinc [periplasm] → Zinc [cytosol]
   Genes: WP_031502687.1